Tetrahydrobiopterin biosynthesis in Echeneis naucrates

Class: Cofactor biosynthesis. Proteins placed by automatic annotation (unreviewed entries).

Sub-pathway: tetrahydrobiopterin from 7,8-dihydroneopterin triphosphate
Step 1 of 3: 6-pyruvoyltetrahydropterin synthase (EC 4.2.3.12). Genes: pts (A0A665WWW8)
  7,8-dihydroneopterin 3'-triphosphate = 6-pyruvoyl-5,6,7,8-tetrahydropterin + triphosphate + H(+) [RHEA:22048]
